MapMan bin: Vesicle trafficking > post-Golgi trafficking > clathrin coated vesicle (CCV) machinery > AP-5 cargo adaptor complex
Species: Oropetium thomaeum
Database: MapMan bin assignment (PLAZA 5.0)
Identifier: 22.3.1.6
Parent bin: Vesicle trafficking > post-Golgi trafficking > clathrin coated vesicle (CCV) machinery
Child terms with annotated genes: Vesicle trafficking > post-Golgi trafficking > clathrin coated vesicle (CCV) machinery > AP-5 cargo adaptor complex > large subunit zeta (AP5Z) (1); Vesicle trafficking > post-Golgi trafficking > clathrin coated vesicle (CCV) machinery > AP-5 cargo adaptor complex > large subunit beta (AP5B) (1); Vesicle trafficking > post-Golgi trafficking > clathrin coated vesicle (CCV) machinery > AP-5 cargo adaptor complex > medium subunit mu (AP5M) (1)

Vesicle trafficking > post-Golgi trafficking > clathrin coated vesicle (CCV) machinery > AP-5 cargo adaptor complex > large subunit zeta (AP5Z) (1):
Ot_Chr6_gn37066

Vesicle trafficking > post-Golgi trafficking > clathrin coated vesicle (CCV) machinery > AP-5 cargo adaptor complex > large subunit beta (AP5B) (1):
Ot_Chr1_g26387

Vesicle trafficking > post-Golgi trafficking > clathrin coated vesicle (CCV) machinery > AP-5 cargo adaptor complex > medium subunit mu (AP5M) (1):
Ot_Chr10_g24140
